Pectin degradation in Sinorhizobium glycinis

Class: Glycan metabolism. Proteins placed by automatic annotation (unreviewed entries).

Sub-pathway: 2-dehydro-3-deoxy-D-gluconate from pectin
Step 4 of 5: 5-dehydro-4-deoxy-D-glucuronate isomerase (EC 5.3.1.17). Genes: kduI (AU381_18345, A0A178XMJ6)
  5-dehydro-4-deoxy-D-glucuronate = 3-deoxy-D-glycero-2,5-hexodiulosonate [RHEA:23896]
